Amino acids and related molecules in Streptomyces vietnamensis GIM4 0001
Subsystem of EMBL GEMs Streptomyces vietnamensis GIM4 0001, a genome-scale metabolic model of Streptomyces vietnamensis GIM4 0001. It holds 8 reactions and 5 genes.
The model file names no subsystems; reactions are grouped by the subsystem or pathway that their identifiers have in BiGG, VMH, KEGG or MetaCyc, so a group may be only a fragment of its pathway.

1. D alanyl aminopeptidase (DAAOP), EC 3.4.13.22
   D-Alanyl-D-alanine + H2O => 2 D-Alanine  (extracellular space)
   Genes: WP_041132031.1

2. Dihydroxy acid dehydratase  2 3 dihydroxy 3 methylpentanoate (DHAD3)
   (R)-2,3-Dihydroxy-3-methylpentanoate => H2O + R 2 Oxo 3 methylpentanoate  (cytosol)

3. Isoleucine dehydrogenase (ILEDHr), EC 1.4.1.20, 1.4.1.9
   H2O + L-Isoleucine + Nicotinamide adenine dinucleotide <=> H+ + Nicotinamide adenine dinucleotide - reduced + Ammonium + R 2 Oxo 3 methylpentanoate  (cytosol)
   Genes: WP_041134074.1

4. Gamma glutamyltransferase (GGTAe2), EC 3.4.19, 3.4.19.13
   Reduced glutathione + H2O <=> Cys-Gly + L-Glutamate  (extracellular space)
   Genes: WP_041131991.1

5. Imidazolonepropionase (IZPN_1), EC 3.5.2, 3.5.2.7
   H2O + 4-Imidazolone-5-propanoate => N-Formimidoyl-L-glutamate  (cytosol)
   Genes: WP_041129549.1

6. Ornithine transaminase (ORNTA_1), EC 2.6.1.13
   2-Oxoglutarate + L Ornithine => L-Glutamate + L-Glutamate 5-semialdehyde  (cytosol)
   Genes: WP_041130864.1

7. 5 deoxyribos 5 ylhomocysteinase (RHCYS), EC 4.4.1.21
   H2O + S-Ribosyl-L-homocysteine => L-Homocysteine + D-Ribose  (cytosol)

8. O succinylhomoserine lyase  methanethiol (SHSL3), EC 4.2.99.9
   O-Succinyl-L-homoserine + Methanethiol => H+ + L-Methionine + Succinate  (cytosol)

Genes: WP_041132031.1, WP_041131991.1, WP_041134074.1, WP_041129549.1, WP_041130864.1